# Glyoxylate and dicarboxylate metabolism - Candidatus Saccharimonas aalborgensis
KEGG pathway saal00630
Organism: Candidatus Saccharimonas aalborgensis (Prokaryotes > Bacteria > Bacteria incertae sedis > Saccharimonas)
Derived from the reference map by orthology, which does not show that the pathway is active here.
Class: Metabolism > Carbohydrate metabolism

Reactions:
- Glycine => L-Serine. 5,10-Methylenetetrahydrofolate + Glycine + H2O <=> Tetrahydrofolate + L-Serine (R00945, EC 2.1.2.1). Catalysed by glycine hydroxymethyltransferase: glyA (L336_0302).
- N-Formylderivatives => Formate. L-Formylkynurenine + H2O <=> Formate + L-Kynurenine (R01959, EC 3.5.1.9). Catalysed by arylformamidase: L336_0460.
